One subsystem of phaeogem Laminaria digitata MALE, a genome-scale metabolic model of Laminaria digitata: 3 reactions and 8 genes.

reaction | equation | compartment | EC | gene rule | PMID
RXN-16112 | (7Z,10Z,13Z,16Z)-3-oxodocosatetraenoyl-CoA + NADPH + H+ => (3R,7Z,10Z,13Z,16Z)-3-hydroxydocosatetraenoyl-CoA + NADP+ | cytosol | - | (L_digitata_M_contig137044_1_1 and L_digitata_M_contig102354_1_1) or (L_digitata_M_contig2715_2_2) or (L_digitata_M_contig31575_1_1 and L_digitata_M_contig9129_1_1) | -
RXN-16113 | (3R,7Z,10Z,13Z,16Z)-3-hydroxydocosatetraenoyl-CoA => (2E,7Z,10Z,13Z,16Z)-docosapentaenoyl-CoA + H2O | cytosol | - | L_digitata_M_contig11946_1_1 | -
RXN-16114 | (2E,7Z,10Z,13Z,16Z)-docosapentaenoyl-CoA + NADPH + H+ => NADP+ + adrenoyl-CoA | cytosol | - | (L_digitata_M_contig4433_1_1) or (L_digitata_M_contig60999_1_1) | -

Genes: L_digitata_M_contig137044_1_1, L_digitata_M_contig102354_1_1, L_digitata_M_contig2715_2_2, L_digitata_M_contig31575_1_1, L_digitata_M_contig9129_1_1, L_digitata_M_contig11946_1_1, L_digitata_M_contig4433_1_1, L_digitata_M_contig60999_1_1

Subsystem: (4Z,7Z,10Z,13Z,16Z)-docosa-4,7,10,13,16-pentaenoate biosynthesis II (4-desaturase)